KBase model GCF_000941075.1: Tryptophan metabolism
Organism: Mesomycoplasma dispar
3 reactions.
The model file names no subsystems; reactions are grouped by the subsystem or pathway that their identifiers have in BiGG, VMH, KEGG or MetaCyc, so a group may be only a fragment of its pathway.

reaction | equation | compartment | EC | gene rule | PMID
L-Kynurenine hydrolase | L-Alanine + H+ + Anthranilate => H2O + L-Kynurenine | cytosol | 3.7.1.3 | - | -
N-Formyl-L-kynurenine amidohydrolase | Formate + H+ + L-Kynurenine => H2O + N-Formylkynurenine | cytosol | 3.5.1.9 | - | -
L-tryptophan:oxygen 2,3-oxidoreductase (decyclizing) | N-Formylkynurenine => O2 + L-Tryptophan | cytosol | 1.13.11.11, 1.13.11.52 | - | -